Ascorbate and aldarate metabolism - Streptomyces dangxiongensis
KEGG pathway sdd00053
Organism: Streptomyces dangxiongensis (Prokaryotes > Bacteria > Actinomycetota > Streptomyces)
Projected from a reference pathway through KEGG orthologs, so not all of it need apply to this organism.
Class: Metabolism > Carbohydrate metabolism

## Reactions
  UDP-glucose => UDP-glucuronate. UDP-glucose + H2O + 2 NAD+ <=> UDP-glucuronate + 2 NADH + 2 H+ (R00286, EC 1.1.1.22). Catalysed by UDPglucose 6-dehydrogenase: D9753_16125, D9753_21250.
  L-Galactose => L-Galactono-1,4-lactone. L-Galactose + NAD+ <=> L-Galactono-1,4-lactone + NADH + H+ (R07675, EC 1.1.1.122). Catalysed by D-threo-aldose 1-dehydrogenase: D9753_35880.
  D-Glucuronolactone <=> D-Glucarate. D-Glucuronolactone + NAD+ + 2 H2O <=> D-Glucarate + NADH + H+ (R02957, EC 1.2.1.3). Catalysed by aldehyde dehydrogenase (NAD+): D9753_11335, D9753_13305, D9753_15700, D9753_28290, D9753_33025.
  D-Glucarate <=> 5-Dehydro-4-deoxy-D-glucarate. D-Glucarate <=> 5-Dehydro-4-deoxy-D-glucarate + H2O (R02752, EC 4.2.1.40). Catalysed by glucarate dehydratase: D9753_23980.
  5-Dehydro-4-deoxy-D-glucarate <=> 2,5-Dioxopentanoate. 5-Dehydro-4-deoxy-D-glucarate <=> 2,5-Dioxopentanoate + H2O + CO2 (R02279, EC 4.2.1.41). Catalysed by 5-dehydro-4-deoxyglucarate dehydratase: D9753_27180.
  2,5-Dioxopentanoate <=> 2-Oxoglutarate. 2,5-Dioxopentanoate + NADP+ + H2O <=> 2-Oxoglutarate + NADPH + H+ (R00264, EC 1.2.1.3). Catalysed by aldehyde dehydrogenase (NAD+): D9753_11335, D9753_13305, D9753_15700, D9753_28290, D9753_33025.
  D-Glucarate <=> 2-Dehydro-3-deoxy-D-glucarate. D-Glucarate <=> 2-Dehydro-3-deoxy-D-glucarate + H2O (R08056, EC 4.2.1.40). Catalysed by glucarate dehydratase: D9753_23980.
  D-Galacturonate => D-Galactaro-1,5-lactone. D-Galacturonate + NAD+ <=> D-Galactaro-1,5-lactone + NADH + H+ (R10841, EC 1.1.1.203). Catalysed by uronate dehydrogenase: D9753_27175.

## Compounds on the reference map, across all species
Pyruvate; 2-Oxoglutarate; UDP-glucose; Ascorbate; GDP-mannose; myo-Inositol; UDP-glucuronate; D-Glucuronate; D-Arabinose; D-Xylulose 5-phosphate; L-Arabinose; D-Galacturonate; 2,5-Dioxopentanoate; L-Arabinonate; D-Tagaturonate; UDP-D-galacturonate; 3-Dehydro-L-gulonate; D-Arabinono-1,4-lactone; 5-Dehydro-4-deoxy-D-glucarate; 2-Dehydro-3-deoxy-L-arabinonate; L-Gulonate; D-Glucarate; D-Arabinonate; D-Galactarate; L-Gulono-1,4-lactone; Monodehydroascorbate; L-Ribulose 5-phosphate; L-Arabinono-1,4-lactone; L-Galactono-1,4-lactone; 2-Hydroxy-3-oxopropanoate; Threonate; L-Galactose; GDP-L-galactose; D-Glucuronolactone; beta-D-Glucuronoside; 3-Dehydro-L-threonate; L-xylo-Hexulonolactone; L-Xylulose 5-phosphate; 2-Dehydro-3-deoxy-D-xylonate; 2-Dehydro-3-deoxy-D-glucarate; 1-Phospho-alpha-D-galacturonate; (4R,5S)-4,5,6-Trihydroxy-2,3-dioxohexanoate; D-Glucuronate 1-phosphate; L-Xylonate; L-Lyxonate; Dehydroascorbate; Dehydro-D-arabinono-1,4-lactone; 3-Dehydro-L-gulonate 6-phosphate; L-Gulose; L-Gulose 1-phosphate; GDP-L-gulose; beta-L-Galactose 1-phosphate; L-Galactonate; L-Ascorbate 6-phosphate; D-Galactaro-1,5-lactone; D-Galactaro-1,4-lactone; L-Galactono-1,5-lactone

## Related pathways
  Citrate cycle (TCA cycle); Pentose and glucuronate interconversions; Fructose and mannose metabolism; Amino sugar and nucleotide sugar metabolism; Glyoxylate and dicarboxylate metabolism
